Clusters of the STRING functional association network
Organism: Escherichia coli UMN026

Mixed, incl. Cytochrome c-heme linkage, and Multiheme cytochrome superfamily: nrfA, nrfB, nrfC, nrfD, nrfE, nrfF, nrfG
Molybdopterin oxidoreductase, N-terminal, and Membrane-bound tetrahaem cytochrome TorC/YecK: torC, torA, torD, torZ, torY
Mixed, incl. Dimethyl sulfoxide reductase activity, and Selenium: ybbB, dmsA, dmsB, dmsC, fdnG, fdnH, fdnI, ydeP, ynfE, ynfF, ynfG, ynfH, dmsD, selD, selB, selA, fdhE, fdoI, fdoH, fdoG, fdhD
Selenium, and Formate dehydrogenase (NAD+) activity: ybbB, fdnG, fdnH, fdnI, ydeP, selD, selB, selA, fdhE, fdoI, fdoH, fdoG, fdhD
Formate dehydrogenase (NAD+) activity, and Formate dehydrogenase, transmembrane: fdnG, fdnH, fdnI, fdhE, fdoI, fdoH, fdoG
Dimethyl sulfoxide reductase activity, and Tat proofreading chaperone DmsD-type: ynfE, ynfF, ynfG, ynfH, dmsD
Nitrate metabolic process, and Molybdopterin cofactor metabolic process: mogA, ybaL, fsr, modF, modE, modA, modB, modC, ybhA, ybhK, CAR12132.1, moaA, moaB, moaC, moaD, moaE, moeB, moeA, narK, narG, narH, narJ, narI, ychS, narV, narW, narY, narZ, narU, nirB, nirD, nirC, mobB, mobA
Molybdopterin cofactor metabolic process, and Molybdate ion transport: mogA, modF, modE, modA, modB, modC, ybhA, moaA, moaB, moaC, moaD, moaE, moeB, moeA, mobB, mobA
Molybdopterin cofactor metabolic process: mogA, moaA, moaB, moaC, moaD, moaE, moeB, moeA, mobB, mobA
Molybdopterin cofactor metabolic process: moaA, moaB, moaC, moaD, moaE
RNA degradation, and tRNA 3-end processing: pcnB, rhlE, rne, rnb, rnt, rnd, elaC, nudH, pnp, rhlB, rnr
Molybdate ion transport: modF, modE, modA, modB, modC
Nitrate metabolic process: ybaL, fsr, narK, narG, narH, narJ, narI, narV, narW, narY, narZ, narU, nirB, nirD, nirC
RNA degradation: pcnB, rhlE, rne, pnp, rhlB, rnr
Nitrate metabolic process: narK, narG, narH, narJ, narI, narV, narW, narY, narZ, narU
Nitrate reductase complex, and Nitrate import: narK, narG, narH, narJ, narI
Nitrate reductase complex, and Nitrate import: narV, narW, narY, narZ, narU
Oxidoreduction-driven active transmembrane transporter activity, and Respiratory electron transport chain: cyoE, cyoD, cyoC, cyoB, cyoA, cydA, cydB, cydC, cydD, appC, appB, ndh, ydbK, nuoN, nuoM, nuoL, nuoK, nuoJ, nuoI, nuoH, nuoG, nuoF, nuoE, nuoC, nuoB, nuoA, hyfA, hyfB, hyfC, hyfD, hyfE, hyfF, hyfG, hyfH, hyfI, hyfJ, hyfR, focB, yfhL, hydN, hycI, hycH, hycG, hycF, hycE, hycD, hycC, hycB, hycA, fhlA, CAR14223.1, ygfS, yhjA, fdhF
Oxidative phosphorylation: cyoE, cyoD, cyoC, cyoB, cyoA, cydA, cydB, cydC, cydD, appC, appB, ndh, ydbK, nuoN, nuoM, nuoL, nuoK, nuoJ, nuoI, nuoH, nuoG, nuoF, nuoE, nuoC, nuoB, nuoA, yfhL, yhjA
Ubiquinone, and Cytochrome bo3 ubiquinol oxidase activity: cyoE, cyoD, cyoC, cyoB, cyoA, ydbK, nuoN, nuoM, nuoL, nuoK, nuoJ, nuoI, nuoH, nuoG, nuoF, nuoE, nuoC, nuoB, nuoA, yfhL
Ubiquinone: ydbK, nuoN, nuoM, nuoL, nuoK, nuoJ, nuoI, nuoH, nuoG, nuoF, nuoE, nuoC, nuoB, nuoA, yfhL
Ubiquinone: nuoN, nuoL, nuoK, nuoJ, nuoI, nuoH, nuoG, nuoE, nuoB, nuoA
Cytochrome bo3 ubiquinol oxidase activity: cyoE, cyoD, cyoC, cyoB, cyoA
Aerobic electron transport chain, and ABC transporter transmembrane region: cydA, cydB, cydC, cydD, appC, appB
Mixed, incl. Formate metabolic process, and NADH dehydrogenase (ubiquinone) activity: hyfA, hyfB, hyfC, hyfD, hyfE, hyfF, hyfG, hyfH, hyfI, hyfJ, hyfR, focB, hydN, hycI, hycH, hycG, hycF, hycE, hycD, hycC, hycB, hycA, fhlA, CAR14223.1, ygfS, fdhF
Glucose catabolic process, and NADH dehydrogenase (ubiquinone) activity: hyfA, hyfB, hyfC, hyfD, hyfE, hyfF, hyfG, hyfH, hyfI, hyfJ, hydN, hycI, hycH, hycG, hycF, hycE, hycD, hycC, hycB, hycA, fdhF
Mixed, incl. Formate dehydrogenase complex, and Glucose catabolic process: hydN, hycI, hycH, hycG, hycF, hycE, hycD, hycC, hycB, hycA, fdhF
Glucose catabolic process, and Respiratory-chain NADH dehydrogenase, 49 Kd subunit: hycG, hycF, hycE, hycD, hycC, hycB
Glucose catabolic process, and Respiratory-chain NADH dehydrogenase, 49 Kd subunit: hyfB, hyfC, hyfE, hyfF, hyfG, hyfI
Protein maturation, and Oxidoreductase activity, acting on hydrogen as donor: hyaA, hyaB, hyaC, hyaD, hyaE, hyaF, hypF, hypA, hypB, hypC, hypD, hypE, hybG, hybF, hybE, hybD, hybC, hybB, hybA, hybO, CAR14639.1, yghW
Protein maturation, and Ferredoxin hydrogenase activity: hyaA, hyaB, hyaC, hyaD, hyaE, hyaF, hypF, hypA, hypB, hypC, hypD, hypE
Mixed, incl. Ferredoxin hydrogenase activity, and Hydrogenase maturation protease: hyaA, hyaB, hyaC, hyaD, hyaE, hyaF
GTPase complex, and ATPase complex: hypA, hypB, hypC, hypD, hypE
Mixed, incl. Hydrogenase (acceptor) activity, and Carbon dioxide binding: hybG, hybF, hybE, hybD, hybC, hybB, hybA, hybO
Mixed, incl. Dicarboxylic acid transport, and Glutamate catabolic process: citT, citG, citX, citF, citE, citD, citC, citA, citB, dcuC, CAR12023.1, CAR12024.1, CAR12025.1, CAR12026.1, glmE, glmL, glmS-2, CAR12030.1, CAR12031.1, CAR12032.1, ybhH, ybhI, fnr, ogt, abgT, abgB, abgA, abgR, dcuD, dctA, dcuB, dcuR, dcuS, dcuA, iadA, yjiG, yjiH
Mixed, incl. Glutamate catabolic process, and acetyl-CoA metabolic process: citT, citG, citX, citF, citE, citD, citC, citA, citB, CAR12023.1, CAR12024.1, CAR12025.1, CAR12026.1, glmE, glmL, glmS-2, CAR12030.1, CAR12031.1, CAR12032.1
Glutamate catabolic process, and Terpene metabolic process: CAR12024.1, CAR12025.1, CAR12026.1, glmE, glmL, glmS-2
Mixed, incl. Citrate (pro-3S)-lyase activity, and Prosthetic group binding: citG, citX, citF, citE, citD, citC
RNA modification, and GTP binding domain: rluA, thiI, crcB, rlpA, ybeA, ybeB, miaB, cmk, yccW, rluC, ychF, pth, rluB, ydaO, rrmA, yebU, rsuA, truA, trmC, der, yfgB, yfhQ, rluD, truD, rumA, yggH, obgE, fmt, rsmB, yibK, trmH, recG, trmE, gidB, gidA, yihA, priA, yjbC, rlmB, yjgA
Mixed, incl. Dicarboxylic acid transport, and Sporulation: dcuC, fnr, ogt, abgT, abgB, abgA, abgR, dcuD, dctA, dcuB, dcuR, dcuS, dcuA, iadA, yjiG, yjiH
